Organism: Bos taurus. Proteins placed by automatic annotation (unreviewed entries).

Sub-pathway: FMN from riboflavin (ATP route)
Step 1 of 1: riboflavin kinase (EC 2.7.1.26). Genes: RFK (F6R223)
  riboflavin + ATP = FMN + ADP + H(+) [RHEA:14357]

Pathway: FMN biosynthesis (cofactor biosynthesis) in Bos taurus.
